One carbon pool by folate - Campylobacter hepaticus
KEGG pathway chw00670
Organism: Campylobacter hepaticus (Prokaryotes > Bacteria > Campylobacterota > Campylobacter)
Projected from a reference pathway through KEGG orthologs, so not all of it need apply to this organism.
Only part of this genome's gene assignments is listed here.
Class: Metabolism > Metabolism of cofactors and vitamins

[C1-unit interconversion, prokaryotes (module M00140, partly present)]
1) Tetrahydrofolate <=> 5,10-Methylenetetrahydrofolate. 5,10-Methylenetetrahydrofolate + Glycine + H2O <=> Tetrahydrofolate + L-Serine (R00945, EC 2.1.2.1). Catalysed by glycine hydroxymethyltransferase: A2J15_007510.
2) 5,10-Methylenetetrahydrofolate <=> 5,10-Methenyltetrahydrofolate. 5,10-Methylenetetrahydrofolate + NADP+ <=> 5,10-Methenyltetrahydrofolate + NADPH (R01220, EC 1.5.1.5). Catalysed by methylenetetrahydrofolate dehydrogenase (NADP+) / methenyltetrahydrofolate cyclohydrolase: folD (A2J15_002525).
3) 5,10-Methenyltetrahydrofolate <=> 10-Formyltetrahydrofolate. 5,10-Methenyltetrahydrofolate + H2O <=> 10-Formyltetrahydrofolate + H+ (R01655, EC 3.5.4.9). Catalysed by methylenetetrahydrofolate dehydrogenase (NADP+) / methenyltetrahydrofolate cyclohydrolase: folD.
4) 10-Formyltetrahydrofolate <=> Tetrahydrofolate. Reaction R00943.

[Further reactions]
5,10-Methylenetetrahydrofolate <=> Tetrahydrofolate. 5,10-Methylenetetrahydrofolate + dUMP + NADPH + H+ <=> Tetrahydrofolate + dTMP + NADP+ (R06613, EC 2.1.1.148). Catalysed by thymidylate synthase (FAD): A2J15_005855.
5,10-Methylenetetrahydrofolate => 5-Methyltetrahydrofolate. 5-Methyltetrahydrofolate + NAD+ <=> 5,10-Methylenetetrahydrofolate + NADH + H+ (R07168, EC 1.5.1.54). Catalysed by methylenetetrahydrofolate reductase (NADH): metF (A2J15_000990).
5,10-Methenyltetrahydrofolate => Tetrahydrofolate. 5'-Phosphoribosylglycinamide + 5,10-Methenyltetrahydrofolate + H2O <=> 5'-Phosphoribosyl-N-formylglycinamide + Tetrahydrofolate (R04326, EC 2.1.2.2). Catalysed by phosphoribosylglycinamide formyltransferase 1: purN (A2J15_005205).
10-Formyltetrahydrofolate => Tetrahydrofolate. 10-Formyltetrahydrofolate + H2O <=> Formate + Tetrahydrofolate (R00944, EC 3.5.1.10). Catalysed by formyltetrahydrofolate deformylase: purU (A2J15_002805).
10-Formyltetrahydrofolate <=> Tetrahydrofolate. 10-Formyltetrahydrofolate + 5'-Phosphoribosylglycinamide <=> Tetrahydrofolate + 5'-Phosphoribosyl-N-formylglycinamide (R04325, EC 2.1.2.2). Catalysed by phosphoribosylglycinamide formyltransferase 1: purN.
10-Formyltetrahydrofolate <=> Tetrahydrofolate. 10-Formyltetrahydrofolate + 1-(5'-Phosphoribosyl)-5-amino-4-imidazolecarboxamide <=> Tetrahydrofolate + 1-(5'-Phosphoribosyl)-5-formamido-4-imidazolecarboxamide (R04560, EC 2.1.2.3). Catalysed by phosphoribosylaminoimidazolecarboxamide formyltransferase / IMP cyclohydrolase: purH (A2J15_002110).
